Succinyl-CoA degradation in Trichosporon asahii var. asahii CBS 8904

Class: Ketone metabolism. Proteins placed by automatic annotation (unreviewed entries).

Sub-pathway: acetoacetyl-CoA from succinyl-CoA
Step 1 of 1: 3-oxoacid CoA-transferase (EC 2.8.3.5). Genes: A1Q2_04470 (K1VB30), A1Q2_08410 (K1VKE5), A1Q2_08403 (K1W6B8)
  a 3-oxo acid + succinyl-CoA = a 3-oxoacyl-CoA + succinate [RHEA:24564]
